# RNA degradation - Francisella cf. novicida Fx1
KEGG pathway fcf03018
Organism: Francisella cf. novicida Fx1 (Prokaryotes > Bacteria > other Gammaproteobacteria > Francisella)
Projected from a reference pathway through KEGG orthologs, so not all of it need apply to this organism.
Class: Genetic Information Processing > Folding, sorting and degradation

The correct processing, quality control and turnover of cellular RNA molecules are critical to many aspects in the expression of genetic information. In eukaryotes, two major pathways of mRNA decay exist and both pathways are initiated by poly(A) shortening of the mRNA. In the 5' to 3' pathway, this is followed by decapping which then permits the 5' to 3' exonucleolytic degradation of transcripts. In the 3' to 5' pathway, the exosome, a large multisubunit complex, plays a key role. The exosome exists in archaeal cells, too. In bacteria, endoribonuclease E, a key enzyme involved in RNA decay and processing, organizes a protein complex called degradosome. RNase E or R interacts with the phosphate-dependent exoribonuclease polynucleotide phosphorylase, DEAD-box helicases, and additional factors in the RNA-degrading complex.

## Genes
* FNFX1_1592: Adenosine (5')-pentaphospho-(5'')-adenosine pyrophosphohydrolase [K08311; EC 3.6.1.-]
* FNFX1_1288: Ribonuclease E [K08300; EC 3.1.26.12]
* FNFX1_0613: Enolase [K01689; EC 4.2.1.11]
* FNFX1_0602: Polyribonucleotide nucleotidyltransferase [K00962; EC 2.7.7.8]
* FNFX1_0840: ATP-dependent RNA helicase RhlE [K11927; EC 5.6.2.7]
* FNFX1_1498: 3'-to-5' exoribonuclease RNase R [K12573; EC 3.1.13.1]
* FNFX1_0697: Cold-shock DEAD-box protein A [K05592; EC 5.6.2.7]
* FNFX1_1450: Transcription termination factor Rho [K03628]
* FNFX1_1327: Chaperone protein DnaK [K04043]
* FNFX1_1576: Heat shock protein 60 family chaperone GroEL [K04077; EC 5.6.1.7]
* FNFX1_1093: RNA-binding protein Hfq [K03666]
* FNFX1_1509: UDP-galactose-lipid carrier transferase [K22468; EC 2.7.4.34]
